Organism: Lotus japonicus
Source: MapMan bin assignment (MapMan store resource 543)

Genes assigned to this bin (1):
- lotjagi2g1v0143100

MapMan bin: Protein biosynthesis > organelle machinery > plastidial ribosome biogenesis > large ribosomal subunit proteome > component uL6c
Identifier: 17.6.2.2.6
Parent bin: Protein biosynthesis > organelle machinery > plastidial ribosome biogenesis > large ribosomal subunit proteome
